One carbon pool by folate - Brevundimonas vitis
KEGG pathway bvit00670
Organism: Brevundimonas vitis (Prokaryotes > Bacteria > Alphaproteobacteria > Brevundimonas)
The steps and any description are KEGG's general ones. This genome's genes are matched to them by orthology.
Class: Metabolism > Metabolism of cofactors and vitamins

Methionine degradation (module M00035, complete in this genome):
Step 1: L-Methionine => S-Adenosyl-L-methionine. Orthophosphate + Diphosphate + S-Adenosyl-L-methionine <=> ATP + L-Methionine + H2O (R00177, EC 2.5.1.6). Catalysed by S-adenosylmethionine synthetase: JIP62_10210.
Step 2: S-Adenosyl-L-methionine => S-Adenosyl-L-homocysteine. S-Adenosyl-L-methionine + DNA cytosine <=> S-Adenosyl-L-homocysteine + 5-Methylcytosine in DNA (R04858, EC 2.1.1.37). Catalysed by DNA (cytosine-5)-methyltransferase 1: JIP62_03640, JIP62_10050.
Step 3: S-Adenosyl-L-homocysteine => L-Homocysteine. S-Adenosyl-L-homocysteine + H2O <=> Adenosine + L-Homocysteine (R00192, EC 3.13.2.1). Catalysed by adenosylhomocysteinase: JIP62_11810.
Step 4: L-Serine + L-Homocysteine => L-Cystathionine. L-Serine + L-Homocysteine <=> L-Cystathionine + H2O (R01290, EC 4.2.1.22). Catalysed by cystathionine beta-synthase: JIP62_02510.

C1-unit interconversion, prokaryotes (module M00140, partly present):
Step 1: Tetrahydrofolate <=> 5,10-Methylenetetrahydrofolate. 5,10-Methylenetetrahydrofolate + Glycine + H2O <=> Tetrahydrofolate + L-Serine (R00945, EC 2.1.2.1). Catalysed by glycine hydroxymethyltransferase: JIP62_01710.
Step 2: 5,10-Methylenetetrahydrofolate <=> 5,10-Methenyltetrahydrofolate. 5,10-Methylenetetrahydrofolate + NADP+ <=> 5,10-Methenyltetrahydrofolate + NADPH (R01220, EC 1.5.1.5). Catalysed by methylenetetrahydrofolate dehydrogenase (NADP+) / methenyltetrahydrofolate cyclohydrolase: JIP62_01600.
Step 3: 5,10-Methenyltetrahydrofolate <=> 10-Formyltetrahydrofolate. 5,10-Methenyltetrahydrofolate + H2O <=> 10-Formyltetrahydrofolate + H+ (R01655, EC 3.5.4.9). Catalysed by methylenetetrahydrofolate dehydrogenase (NADP+) / methenyltetrahydrofolate cyclohydrolase: JIP62_01600.
Step 4: 10-Formyltetrahydrofolate <=> Tetrahydrofolate. Reaction R00943. No gene is listed for this step.

Further reactions:
- L-Cystathionine => L-Cysteine. L-Cystathionine + H2O <=> L-Cysteine + Ammonia + 2-Oxobutanoate (R01001, EC 4.4.1.1). Catalysed by cystathionine gamma-lyase: JIP62_02505.
- 5-Methyltetrahydrofolate <=> Tetrahydrofolate. 5-Methyltetrahydrofolate + L-Homocysteine <=> Tetrahydrofolate + L-Methionine (R00946, EC 2.1.1.13). Catalysed by 5-methyltetrahydrofolate--homocysteine methyltransferase: metH (JIP62_00725), JIP62_00735.
- Tetrahydrofolate <=> 5,10-Methylenetetrahydrofolate. [Protein]-S8-aminomethyldihydrolipoyllysine + Tetrahydrofolate <=> Dihydrolipoylprotein + 5,10-Methylenetetrahydrofolate + Ammonia (R04125, EC 2.1.2.10). Catalysed by glycine cleavage system T protein (aminomethyltransferase): gcvT (JIP62_13685).
- 5,10-Methylenetetrahydrofolate <=> Dihydrofolate. dUMP + 5,10-Methylenetetrahydrofolate <=> Dihydrofolate + dTMP (R02101, EC 2.1.1.45). Catalysed by thymidylate synthase: JIP62_03885.
- Dihydrofolate <=> Tetrahydrofolate. Tetrahydrofolate + NAD+ <=> Dihydrofolate + NADH + H+ (R00936, EC 1.5.1.3). Catalysed by dihydrofolate reductase: JIP62_03895.
- Dihydrofolate <=> Tetrahydrofolate. Tetrahydrofolate + NADP+ <=> Dihydrofolate + NADPH + H+ (R00939, EC 1.5.1.3). Catalysed by dihydrofolate reductase: JIP62_03895.
- 5,10-Methylenetetrahydrofolate => 5-Methyltetrahydrofolate. 5-Methyltetrahydrofolate + NAD+ <=> 5,10-Methylenetetrahydrofolate + NADH + H+ (R07168, EC 1.5.1.54). Catalysed by methylenetetrahydrofolate reductase (NADH): metF (JIP62_00740).
- 5,10-Methenyltetrahydrofolate => Folinic acid. Folinic acid <=> 5,10-Methenyltetrahydrofolate + H2O (R02300, EC 2.1.2.10). Catalysed by glycine cleavage system T protein (aminomethyltransferase): gcvT.
- Folinic acid => 5,10-Methenyltetrahydrofolate. ATP + Folinic acid + H+ <=> ADP + Orthophosphate + 5,10-Methenyltetrahydrofolate (R02301, EC 6.3.3.2). Catalysed by 5-formyltetrahydrofolate cyclo-ligase: JIP62_05405.
- 5,10-Methenyltetrahydrofolate => Tetrahydrofolate. 5'-Phosphoribosylglycinamide + 5,10-Methenyltetrahydrofolate + H2O <=> 5'-Phosphoribosyl-N-formylglycinamide + Tetrahydrofolate (R04326, EC 2.1.2.2). Catalysed by phosphoribosylglycinamide formyltransferase 1: JIP62_04170.
- 10-Formyltetrahydrofolate <=> Tetrahydrofolate. 10-Formyltetrahydrofolate + 5'-Phosphoribosylglycinamide <=> Tetrahydrofolate + 5'-Phosphoribosyl-N-formylglycinamide (R04325, EC 2.1.2.2). Catalysed by phosphoribosylglycinamide formyltransferase 1: JIP62_04170.
- 10-Formyltetrahydrofolate <=> Tetrahydrofolate. 10-Formyltetrahydrofolate + 1-(5'-Phosphoribosyl)-5-amino-4-imidazolecarboxamide <=> Tetrahydrofolate + 1-(5'-Phosphoribosyl)-5-formamido-4-imidazolecarboxamide (R04560, EC 2.1.2.3). Catalysed by phosphoribosylaminoimidazolecarboxamide formyltransferase / IMP cyclohydrolase: purH (JIP62_08735).
- Folate => Tetrahydrofolate. Tetrahydrofolate + 2 NAD+ <=> Folate + 2 NADH + 2 H+ (R00937, EC 1.5.1.3). Catalysed by dihydrofolate reductase: JIP62_03895.
- Folate => Tetrahydrofolate. Tetrahydrofolate + 2 NADP+ <=> Folate + 2 NADPH + 2 H+ (R00940, EC 1.5.1.3). Catalysed by dihydrofolate reductase: JIP62_03895.
- Folate <=> Dihydrofolate. Dihydrofolate + NAD+ <=> Folate + NADH + H+ (R02235, EC 1.5.1.3). Catalysed by dihydrofolate reductase: JIP62_03895.
- Folate <=> Dihydrofolate. Dihydrofolate + NADP+ <=> Folate + NADPH + H+ (R02236, EC 1.5.1.3). Catalysed by dihydrofolate reductase: JIP62_03895.

Other genes on the map:
- gcvPA (JIP62_13670): aminomethyl-transferring glycine dehydrogenase subunit GcvPA [K00282; EC 1.4.4.2]
- gcvPB (JIP62_13665): aminomethyl-transferring glycine dehydrogenase subunit GcvPB [K00283; EC 1.4.4.2]
- lpdA (JIP62_01975): dihydrolipoyl dehydrogenase [K00382; EC 1.8.1.4]
- lpdA (JIP62_06795): dihydrolipoyl dehydrogenase [K00382; EC 1.8.1.4]
- lpdA (JIP62_09440): dihydrolipoyl dehydrogenase [K00382; EC 1.8.1.4]
- gcvH (JIP62_13680): glycine cleavage system protein GcvH [K02437]

Modules complete in this genome:
- Tetrahydrofolate biosynthesis, GTP => THF (M00126)
- Methionine degradation (M00035)
- Cysteine biosynthesis, homocysteine + serine => cysteine (M00338)
- Glycine cleavage system (M00621)
